Glycerophospholipid metabolism - Pseudomonas alvandae SWRI17
KEGG pathway palv00564
Organism: Pseudomonas alvandae SWRI17 (Prokaryotes > Bacteria > other Gammaproteobacteria > Pseudomonas)
The steps and any description are KEGG's general ones. This genome's genes are matched to them by orthology.
Class: Metabolism > Lipid metabolism

[Phosphatidylethanolamine (PE) biosynthesis, PA => PS => PE (module M00093, complete in this genome)]
Step 1: Phosphatidate => CDP-diacylglycerol. CTP + Phosphatidate <=> Diphosphate + CDP-diacylglycerol (R01799, EC 2.7.7.41). Catalysed by phosphatidate cytidylyltransferase: KSS97_23255, KSS97_25660.
Step 2: CDP-diacylglycerol => Phosphatidylserine. CDP-diacylglycerol + L-Serine <=> CMP + Phosphatidylserine (R01800, EC 2.7.8.8). Catalysed by CDP-diacylglycerol---serine O-phosphatidyltransferase: pssA (KSS97_14785); CDP-diacylglycerol---serine O-phosphatidyltransferase: pssA (KSS97_24550).
Step 3: Phosphatidylserine => Phosphatidylethanolamine. Phosphatidylserine <=> Phosphatidylethanolamine + CO2 (R02055, EC 4.1.1.65). Catalysed by phosphatidylserine decarboxylase: psd (KSS97_03750).

[Further reactions]
  1,2-Diacyl-sn-glycerol => Phosphatidate. ATP + 1,2-Diacyl-sn-glycerol <=> ADP + Phosphatidate (R02240, EC 2.7.1.107). Catalysed by diacylglycerol kinase (ATP): KSS97_22885.
  sn-Glycero-3-phosphocholine => sn-Glycerol 3-phosphate + Choline. sn-Glycero-3-phosphocholine + H2O <=> Choline + sn-Glycerol 3-phosphate (R01030, EC 3.1.4.46). Catalysed by glycerophosphoryl diester phosphodiesterase: KSS97_07560, KSS97_10125.
  sn-Glycerol 3-phosphate <=> Glycerone phosphate. sn-Glycerol 3-phosphate + NAD+ <=> Glycerone phosphate + NADH + H+ (R00842, EC 1.1.1.94). Catalysed by glycerol-3-phosphate dehydrogenase (NAD(P)+): KSS97_08715.
  1-Acyl-sn-glycerol 3-phosphate => Phosphatidate. Phosphatidate + CoA <=> 1-Acyl-sn-glycerol 3-phosphate + Acyl-CoA (R02241, EC 2.3.1.51). Catalysed by 1-acyl-sn-glycerol-3-phosphate acyltransferase: KSS97_01010, KSS97_09295, KSS97_17810.
  sn-Glycerol 3-phosphate <=> Glycerone phosphate. sn-Glycerol 3-phosphate + NADP+ <=> Glycerone phosphate + NADPH + H+ (R00844, EC 1.1.1.94). Catalysed by glycerol-3-phosphate dehydrogenase (NAD(P)+): KSS97_08715.
  sn-Glycerol 3-phosphate <=> Glycerone phosphate. sn-Glycerol 3-phosphate + FAD <=> Glycerone phosphate + FADH2 (R00848, EC 1.1.5.3). Catalysed by glycerol-3-phosphate dehydrogenase: glpD (KSS97_07230).
  sn-Glycerol 3-phosphate => 1-Acyl-sn-glycerol 3-phosphate. sn-Glycerol 3-phosphate + Acyl-CoA <=> 1-Acyl-sn-glycerol 3-phosphate + CoA (R00851, EC 2.3.1.15). Catalysed by glycerol-3-phosphate O-acyltransferase: plsB (KSS97_23380).
  sn-Glycerol 3-phosphate => 1-Acyl-sn-glycerol 3-phosphate. Acyl phosphate + sn-Glycerol 3-phosphate <=> 1-Acyl-sn-glycerol 3-phosphate + Orthophosphate (R12241, EC 2.3.1.275). Catalysed by acyl phosphate:glycerol-3-phosphate acyltransferase: plsY (KSS97_26475).
  Ethanolamine <=> Acetaldehyde. Ethanolamine <=> Acetaldehyde + Ammonia (R00749, EC 4.3.1.7). Catalysed by ethanolamine ammonia-lyase large subunit: KSS97_25515; ethanolamine ammonia-lyase small subunit: eutC (KSS97_25520).
  sn-Glycero-3-phosphoethanolamine => Ethanolamine + sn-Glycerol 3-phosphate. sn-Glycero-3-phosphoethanolamine + H2O <=> Ethanolamine + sn-Glycerol 3-phosphate (R01470, EC 3.1.4.46). Catalysed by glycerophosphoryl diester phosphodiesterase: KSS97_07560, KSS97_10125.
  CDP-diacylglycerol => Phosphatidylglycerophosphate. CDP-diacylglycerol + sn-Glycerol 3-phosphate <=> CMP + Phosphatidylglycerophosphate (R01801, EC 2.7.8.5). Catalysed by CDP-diacylglycerol---glycerol-3-phosphate 3-phosphatidyltransferase: pgsA (KSS97_18415).
  Phosphatidylglycerophosphate => Phosphatidylglycerol. Phosphatidylglycerophosphate + H2O <=> Phosphatidylglycerol + Orthophosphate (R02029, EC 3.1.3.27). Catalysed by phosphatidylglycerophosphatase A: KSS97_25800; phosphatidylglycerophosphatase C: KSS97_14965.
  Phosphatidylglycerol => Cardiolipin. 2 Phosphatidylglycerol <=> Cardiolipin + Glycerol (R07390, EC 2.7.8.-). Catalysed by cardiolipin synthase A/B: clsB (KSS97_25915), cls (KSS97_00715).
  Phosphatidylglycerol => Cardiolipin. Phosphatidylglycerol + Phosphatidylethanolamine <=> Cardiolipin + Ethanolamine (R11062, EC 2.7.8.-). Catalysed by cardiolipin synthase C: KSS97_00085.

[Modules complete in this genome]
  Phosphatidylethanolamine (PE) biosynthesis, PA => PS => PE (M00093)
